Lipopolysaccharide biosynthesis in Cupriavidus pauculus

Class: Bacterial outer membrane biogenesis. Proteins placed by automatic annotation (unreviewed entries).

Member: 3-deoxy-8-phosphooctulonate synthase (EC 2.5.1.55). Genes: kdsA (CYJ10_13150, A0A2N5CCM6), kdsA (EHF44_17120, A0A3G8H418), kdsA (FOB72_09295, A0A5P2H2X9)
  D-arabinose 5-phosphate + phosphoenolpyruvate + H2O = 3-deoxy-alpha-D-manno-2-octulosonate-8-phosphate + phosphate [RHEA:14053]
